CDP-diacylglycerol biosynthesis in Paenilisteria weihenstephanensis

Class: Phospholipid metabolism. Proteins placed by automatic annotation (unreviewed entries).

Sub-pathway: CDP-diacylglycerol from sn-glycerol 3-phosphate
Step 3 of 3: phosphatidate cytidylyltransferase (EC 2.7.7.41). Genes: UE46_08790 (A0A1S7FUP8)
  a 1,2-diacyl-sn-glycero-3-phosphate + CTP + H(+) = a CDP-1,2-diacyl-sn-glycerol + diphosphate [RHEA:16229]
